Pathway: Circadian rhythm - fly - Mustela putorius furo (domestic ferret)
KEGG pathway mpuf04711
Organism: Mustela putorius furo (domestic ferret) (Eukaryotes > Animals > Mammals > Carnivora)
The steps and any description are KEGG's general ones. This genome's genes are matched to them by orthology.
Class: Organismal Systems > Environmental adaptation

Circadian rhythm is an internal biological clock, which enables to sustain an approximately 24-hour rhythm in the absence of environmental cues. In the fruit fly Drosophila melanogaster, seven genes that contribute to the central clock function are known: period (per), timeless (tim), Clock (Clk), cycle (cyc), vrille (vri), double-time (dbt), and shaggy (sgg). The core of the circadian clock consists of molecular feedback loops where per and tim gene products (PER and TIM proteins) eventually turn off their own transcription. The CLK/CYC heterodimer activates transcription of per and tim genes, while the PER and TIM repressor proteins accumulate in the cytoplasm. After nuclear entry of PER and TIM, transcription is inhibited by direct binding of the PER/TIM heterodimer to the CLK/CYC heterodimer. This shutoff lasts until the PER and TIM proteins are degraded allowing a new round of transcription to occur.

[Interactions and regulation (reference wiring, genes placed by orthology)]
  101690214 [CSNK1E] phosphorylates PER2.
  PER2 activates the complex of 101690214 [CSNK1E] + PER2.
  The complex of 101690214 [CSNK1E] + PER2 changes state to the complex of 101690214 [CSNK1E] + PER2.
  The complex of 101690214 [CSNK1E] + PER2 changes state to the complex of 101690214 [CSNK1E] + PER2.
  The complex of 101690214 [CSNK1E] + PER2 inhibits the complex of BMAL1 + CLOCK.
  The complex of BMAL1 + CLOCK induces expression of PER2 and HLF.
  HLF induces expression of CLOCK and BMAL1.
  The complex of LSM12 + ATXN2L/ATXN2 indirectly activates PER2.

[Genes]
  CLOCK (101674500): circadian locomoter output cycles protein kaput isoform X1 [K02223; EC 2.3.1.48]
  BMAL1 (101689295): aryl hydrocarbon receptor nuclear translocator-like protein 1 [K02296]
  PER2 (101690138): period circadian protein homolog 2 isoform X3 [K02633]
  GSK3B (101692999): glycogen synthase kinase-3 beta isoform X1 [K03083; EC 2.7.11.26]
  101690214: casein kinase I isoform epsilon isoform X2 [K08960; EC 2.7.11.1]
  HLF (101681486): hepatic leukemia factor [K09057]
  ATXN2L (101680666): ataxin-2-like protein [K23625]
  ATXN2 (101691584): ataxin-2 [K23625]
  LSM12 (101687779): protein LSM12 [K23643]
